MapMan bin: Redox homeostasis > glutathione-based redox regulation > glutathione degradation > deaminated-glutathione amidase
Species: Cenchrus purpureus
Database: MapMan bin assignment (PLAZA 5.0)
Identifier: 10.3.2.3
Parent bin: Redox homeostasis > glutathione-based redox regulation > glutathione degradation

Genes assigned to this bin (3):
- GWHGAORA013732
- GWHGAORA013713
- GWHGAORA035299
